RNA processing > pre-mRNA splicing > spliceosome-associated non-snRNP MOS4-associated complex (MAC) > recruitment to spliceosome > arginine methyltransferase (PRMT5/CAU1)
Sorghum bicolor, MapMan bin assignment (PLAZA 5.0)

Identifier: 16.2.5.3.1
Parent bin: RNA processing > pre-mRNA splicing > spliceosome-associated non-snRNP MOS4-associated complex (MAC) > recruitment to spliceosome

Genes assigned to this bin (1):
- LOC8069950 (protein arginine N-methyltransferase 5)
